# Nucleotide excision repair - Fictibacillus phosphorivorans
KEGG pathway fpn03420
Organism: Fictibacillus phosphorivorans (Prokaryotes > Bacteria > Bacilli > Fictibacillus)
The steps and any description are KEGG's general ones. This genome's genes are matched to them by orthology.
Class: Genetic Information Processing > Replication and repair

Genes:
* ABE65_000280: transcription-repair coupling factor [K03723; EC 5.6.2.4]
* ABE65_017445: excinuclease ABC subunit A [K03701]
* ABE65_017450: excinuclease ABC subunit B [K03702]
* ABE65_015260: excinuclease ABC subunit C [K03703]
* ABE65_001455: ATP-dependent DNA helicase PcrA [K03657; EC 5.6.2.4]
* ABE65_003040: DNA helicase UvrD [K03657; EC 5.6.2.4]
* ABE65_004990: helicase [K03657; EC 5.6.2.4]
* ABE65_015460: DNA polymerase I [K02335; EC 2.7.7.7]
* ligA (ABE65_001460): DNA ligase (NAD(+)) LigA [K01972; EC 6.5.1.2]
* ABE65_004525: ATP-dependent helicase [K10844; EC 5.6.2.3]
